Pathway: Selenocompound metabolism - Xanthomonas arboricola
KEGG pathway xar00450
Organism: Xanthomonas arboricola (Prokaryotes > Bacteria > other Gammaproteobacteria > Xanthomonas)
Genes are placed on KEGG's reference pathway by orthology. The organism may not use every step.
Class: Metabolism > Metabolism of other amino acids

## Reactions
- L-Selenocysteine => L-Alanine + Hydrogen selenide. L-Selenocysteine + Reduced acceptor <=> Hydrogen selenide + L-Alanine + Acceptor (R03599, EC 4.4.1.16). Catalysed by cysteine desulfurase / selenocysteine lyase: XB05_09430.
- Selenate => Adenylyl selenate. ATP + Selenate <=> Diphosphate + Adenylyl selenate (R04929, EC 2.7.7.4). Catalysed by bifunctional enzyme CysN/CysC: XB05_11210; sulfate adenylyltransferase subunit 2: XB05_11215.
- Se-Methyl-L-selenocysteine => Methaneselenol. Se-Methyl-L-selenocysteine + H2O <=> Pyruvate + Ammonia + Methaneselenol (R09366, EC 4.4.1.1). Catalysed by cystathionine gamma-lyase: XB05_12840.
- L-Selenocysteine => L-Selenocystathionine. O-Phosphorylhomoserine + L-Selenocysteine <=> L-Selenocystathionine + Orthophosphate (R04944, EC 2.5.1.48). Catalysed by cystathionine gamma-synthase: XB05_09870.
- Selenohomocysteine => L-Selenomethionine. Selenohomocysteine + 5-Methyltetrahydropteroyltri-L-glutamate <=> L-Selenomethionine + Tetrahydropteroyltri-L-glutamate (R09365, EC 2.1.1.13, 2.1.1.14). Catalysed by 5-methyltetrahydrofolate--homocysteine methyltransferase: XB05_02905, XB05_02910; 5-methyltetrahydropteroyltriglutamate--homocysteine methyltransferase: XB05_18215.
- L-Selenomethionine => Methaneselenol. L-Selenomethionine + H2O <=> Methaneselenol + Ammonia + 2-Oxobutanoate (R04770, EC 4.4.1.1). Catalysed by cystathionine gamma-lyase: XB05_12840.
- L-Selenomethionine => Selenomethionyl-tRNA(Met). ATP + L-Selenomethionine + tRNA(Met) <=> AMP + Diphosphate + Selenomethionyl-tRNA(Met) (R04773, EC 6.1.1.10). Catalysed by methionyl-tRNA synthetase: XB05_01915.
- L-Selenocysteine => L-Selenocystathionine. O-Succinyl-L-homoserine + L-Selenocysteine <=> L-Selenocystathionine + Succinate (R04946, EC 2.5.1.48). Catalysed by cystathionine gamma-synthase: XB05_09870.
- Selenite => Hydrogen selenide. Hydrogen selenide + 3 NADP+ + 3 H2O <=> Selenite + 3 NADPH + 5 H+ (R03596, EC 1.8.1.9). Catalysed by thioredoxin reductase (NADPH): XB05_00630, XB05_05440.
- Methylselenic acid => Methaneselenol. 2 NADPH + 2 H+ + Methylselenic acid <=> 2 NADP+ + 2 H2O + Methaneselenol (R09372, EC 1.8.1.9). Catalysed by thioredoxin reductase (NADPH): XB05_00630, XB05_05440.
